D-ribose degradation in Enterocloster clostridioformis

Class: Carbohydrate metabolism. Proteins placed by automatic annotation (unreviewed entries).

Sub-pathway: D-ribose 5-phosphate from beta-D-ribopyranose
Step 1 of 2: D-ribose pyranase (EC 5.4.99.62). Genes: rbsD_2 (NCTC11224_01614, A0A174GM13)
  beta-D-ribopyranose = beta-D-ribofuranose [RHEA:25432]
Step 2 of 2: ribokinase (EC 2.7.1.15). Genes: rbsK_2 (NCTC11224_00796, A0A2X2TJN4), rbsK_1 (NCTC11224_00217, A0A2X2TNS0), rbsK_3 (NCTC11224_01613, A0A2X2U7D3)
  D-ribose + ATP = D-ribose 5-phosphate + ADP + H(+) [RHEA:13697]
